EIF5A hypusination in Globisporangium ultimum DAOM BR144

Class: Protein modification. Proteins placed by automatic annotation (unreviewed entries).

Member: deoxyhypusine monooxygenase (EC 1.14.99.29). Genes: PYU1_G007970 (K3WSP2)
  [eIF5A protein]-deoxyhypusine + AH2 + O2 = [eIF5A protein]-hypusine + A + H2O [RHEA:14101]
